Pathway: alpha-Linolenic acid metabolism - Peterkaempfera podocarpi
KEGG pathway ppod00592
Organism: Peterkaempfera podocarpi (Prokaryotes > Bacteria > Actinomycetota > Peterkaempfera)
Genes are placed on KEGG's reference pathway by orthology. The organism may not use every step.
Only part of this genome's gene assignments is listed here.
Class: Metabolism > Lipid metabolism

[Reactions]
- 3-Oxo-OPC8-CoA => OPC6-CoA. OPC6-CoA + Acetyl-CoA <=> CoA + 3-Oxo-OPC8-CoA (R07891, EC 2.3.1.16). Catalysed by acetyl-CoA acyltransferase: AB0761_03695.
- 3-Oxo-OPC6-CoA => OPC4-CoA. OPC4-CoA + Acetyl-CoA <=> CoA + 3-Oxo-OPC6-CoA (R07895, EC 2.3.1.16). Catalysed by acetyl-CoA acyltransferase: AB0761_03695.
- 3-Oxo-OPC4-CoA => (+)-7-Isojasmonic acid CoA. (+)-7-Isojasmonic acid CoA + Acetyl-CoA <=> CoA + 3-Oxo-OPC4-CoA (R07899, EC 2.3.1.16). Catalysed by acetyl-CoA acyltransferase: AB0761_03695.
